XMP biosynthesis via de novo pathway in Pseudomonas jinjuensis

Class: Purine metabolism. Proteins placed by automatic annotation (unreviewed entries).

Sub-pathway: XMP from IMP
Step 1 of 1: IMP dehydrogenase (EC 1.1.1.205). Genes: guaB (SAMN05216193_12525, A0A1H0QU23)
  IMP + NAD(+) + H2O = XMP + NADH + H(+) [RHEA:11708]
